L-histidine biosynthesis in Bifidobacterium moraviense

Class: Amino-acid biosynthesis. Proteins placed by automatic annotation (unreviewed entries).

Sub-pathway: L-histidine from 5-phospho-alpha-D-ribose 1-diphosphate
Step 1 of 9: ATP phosphoribosyltransferase (EC 2.4.2.17). Genes: hisG (G1C96_0288, A0A7Y0F0B3)
  1-(5-phospho-beta-D-ribosyl)-ATP + diphosphate = 5-phospho-alpha-D-ribose 1-diphosphate + ATP [RHEA:18473]
Step 2 of 9: phosphoribosyl-ATP diphosphatase (EC 3.6.1.31). Genes: hisE (G1C96_0287, A0A7Y0HZ06)
  1-(5-phospho-beta-D-ribosyl)-ATP + H2O = 1-(5-phospho-beta-D-ribosyl)-5'-AMP + diphosphate + H(+) [RHEA:22828]
Step 3 of 9: phosphoribosyl-AMP cyclohydrolase (EC 3.5.4.19); phosphoribosyl-ATP diphosphatase (EC 3.6.1.31). Genes: hisI (G1C96_0390, A0A7Y0HYX9)
  1-(5-phospho-beta-D-ribosyl)-5'-AMP + H2O = 1-(5-phospho-beta-D-ribosyl)-5-[(5-phospho-beta-D-ribosylamino)methylideneamino]imidazole-4-carboxamide [RHEA:20049]
  1-(5-phospho-beta-D-ribosyl)-ATP + H2O = 1-(5-phospho-beta-D-ribosyl)-5'-AMP + diphosphate + H(+) [RHEA:22828]
Step 4 of 9: 1-(5-phosphoribosyl)-5-[(5-phosphoribosylamino)methylideneamino]imidazole-4-carboxamide isomerase (EC 5.3.1.16). Genes: hisA (G1C96_1500, A0A7Y0F2Y5)
  1-(5-phospho-beta-D-ribosyl)-5-[(5-phospho-beta-D-ribosylamino)methylideneamino]imidazole-4-carboxamide = 5-[(5-phospho-1-deoxy-D-ribulos-1-ylimino)methylamino]-1-(5-phospho-beta-D-ribosyl)imidazole-4-carboxamide [RHEA:15469]
Step 5 of 9: imidazole glycerol-phosphate synthase (EC 4.3.2.10). Genes: hisF (G1C96_0391, A0A7Y0HYI7)
  5-[(5-phospho-1-deoxy-D-ribulos-1-ylimino)methylamino]-1-(5-phospho-beta-D-ribosyl)imidazole-4-carboxamide + L-glutamine = D-erythro-1-(imidazol-4-yl)glycerol 3-phosphate + 5-amino-1-(5-phospho-beta-D-ribosyl)imidazole-4-carboxamide + L-glutamate + H(+) [RHEA:24793]
Step 5 of 9: imidazole glycerol-phosphate synthase (EC 4.3.2.10); glutaminase (EC 3.5.1.2). Genes: hisH (G1C96_1501, A0A7Y0F2M6)
  5-[(5-phospho-1-deoxy-D-ribulos-1-ylimino)methylamino]-1-(5-phospho-beta-D-ribosyl)imidazole-4-carboxamide + L-glutamine = D-erythro-1-(imidazol-4-yl)glycerol 3-phosphate + 5-amino-1-(5-phospho-beta-D-ribosyl)imidazole-4-carboxamide + L-glutamate + H(+) [RHEA:24793]
  L-glutamine + H2O = L-glutamate + NH4(+) [RHEA:15889]
Step 6 of 9: imidazoleglycerol-phosphate dehydratase (EC 4.2.1.19). Genes: hisB (G1C96_1503, A0A7Y0HZ00)
  D-erythro-1-(imidazol-4-yl)glycerol 3-phosphate = 3-(imidazol-4-yl)-2-oxopropyl phosphate + H2O [RHEA:11040]
Step 7 of 9: histidinol-phosphate transaminase (EC 2.6.1.9). Genes: hisC (G1C96_1504, A0A7Y0HZZ5)
  L-histidinol phosphate + 2-oxoglutarate = 3-(imidazol-4-yl)-2-oxopropyl phosphate + L-glutamate [RHEA:23744]
Step 8 of 9: histidinol-phosphatase (EC 3.1.3.15). Genes: G1C96_0163 (A0A7Y0HWT7)
  L-histidinol phosphate + H2O = L-histidinol + phosphate [RHEA:14465]
Step 9 of 9: histidinol dehydrogenase (EC 1.1.1.23). Genes: hisD (G1C96_1505, A0A7Y0HZK9)
  L-histidinol + 2 NAD(+) + H2O = L-histidine + 2 NADH + 3 H(+) [RHEA:20641]
